IMP biosynthesis via salvage pathway in Microchloropsis gaditana

Class: Purine metabolism. Proteins placed by automatic annotation (unreviewed entries).

Sub-pathway: IMP from hypoxanthine
Step 1 of 1: hypoxanthine phosphoribosyltransferase (EC 2.4.2.8). Genes: Naga_100047g25 (W7TUL8)
  IMP + diphosphate = hypoxanthine + 5-phospho-alpha-D-ribose 1-diphosphate [RHEA:17973]

Not placed at a step:
Other members. Genes: Naga_100029g44 (W7U8W7)
